L-lysine biosynthesis via DAP pathway in Camellia sinensis var. sinensis

Class: Amino-acid biosynthesis. Proteins placed by automatic annotation (unreviewed entries).

Sub-pathway: (S)-tetrahydrodipicolinate from L-aspartate
Step 1 of 4: aspartate kinase (EC 2.7.2.4). Genes: TEA_004570 (A0A4S4DHK4)
  L-aspartate + ATP = 4-phospho-L-aspartate + ADP [RHEA:23776]
Step 1 of 4: aspartate kinase (EC 2.7.2.4); homoserine dehydrogenase (EC 1.1.1.3). Genes: TEA_015493 (A0A4S4DMD9), TEA_014675 (A0A4S4DXF9), TEA_014353 (A0A4S4E8G8)
  L-aspartate + ATP = 4-phospho-L-aspartate + ADP [RHEA:23776]
  L-homoserine + NADP(+) = L-aspartate 4-semialdehyde + NADPH + H(+) [RHEA:15761]

Sub-pathway: DL-2,6-diaminopimelate from LL-2,6-diaminopimelate
Step 1 of 1: diaminopimelate epimerase (EC 5.1.1.7). Genes: TEA_009148 (A0A4S4EGL2)
  (2S,6S)-2,6-diaminopimelate = meso-2,6-diaminopimelate [RHEA:15393]

Not placed at a step:
Other members. Genes: TEA_009828 (A0A4S4DEB8)
